# Porphyrin metabolism - Marilutibacter maris
KEGG pathway lmb00860
Organism: Marilutibacter maris (Prokaryotes > Bacteria > other Gammaproteobacteria > Marilutibacter)
Projected from a reference pathway through KEGG orthologs, so not all of it need apply to this organism.
Class: Metabolism > Metabolism of cofactors and vitamins

Porphyrins are a group of chemical compounds with the backbone ring structure consisting of four linked pyrrole units. Metal complexes of porphyrins, as well as those of corrinoids with the one-carbon shorter ring structure, play important biological roles. They include iron-containing heme, magnesium-containing chlorophyll, nickel-containing coenzyme F430 and cobalt-containing cobamide (such as vitamin B12 coenzyme) as shown in this map.

Heme biosynthesis, plants and bacteria, glutamate => heme (module M00121, complete in this genome):
1. L-Glutamate => L-Glutamyl-tRNA(Glu). tRNA(Glu) + L-Glutamate + ATP <=> L-Glutamyl-tRNA(Glu) + Diphosphate + AMP (R05578, EC 6.1.1.17). Catalysed by glutamyl-tRNA synthetase: C9I47_2263.
2. L-Glutamyl-tRNA(Glu) => (S)-4-Amino-5-oxopentanoate. L-Glutamyl-tRNA(Glu) + NADPH + H+ <=> (S)-4-Amino-5-oxopentanoate + tRNA(Glu) + NADP+ (R04109, EC 1.2.1.70). Catalysed by glutamyl-tRNA reductase: C9I47_2364.
3. (S)-4-Amino-5-oxopentanoate => 5-Aminolevulinate. 5-Aminolevulinate <=> (S)-4-Amino-5-oxopentanoate (R02272, EC 5.4.3.8). Catalysed by glutamate-1-semialdehyde 2,1-aminomutase: C9I47_2751.
4. 5-Aminolevulinate => Porphobilinogen. 2 5-Aminolevulinate <=> Porphobilinogen + 2 H2O (R00036, EC 4.2.1.24). Catalysed by porphobilinogen synthase: C9I47_0286.
5. Porphobilinogen => Hydroxymethylbilane. 4 Porphobilinogen + H2O <=> Hydroxymethylbilane + 4 Ammonia (R00084, EC 2.5.1.61). Catalysed by hydroxymethylbilane synthase: C9I47_0436.
6. Hydroxymethylbilane => Uroporphyrinogen III. Hydroxymethylbilane <=> Uroporphyrinogen III + H2O (R03165, EC 4.2.1.75). Catalysed by uroporphyrinogen-III synthase: C9I47_0168.
7. Uroporphyrinogen III => Coproporphyrinogen III. Uroporphyrinogen III <=> Coproporphyrinogen III + 4 CO2 (R03197, EC 4.1.1.37). Catalysed by uroporphyrinogen decarboxylase: C9I47_0801.
8. Coproporphyrinogen III => Protoporphyrinogen IX. Coproporphyrinogen III + Oxygen <=> Protoporphyrinogen IX + 2 CO2 + 2 H2O (R03220, EC 1.3.3.3). Catalysed by coproporphyrinogen III oxidase: C9I47_0174. Alternatively: Coproporphyrinogen III + 2 S-Adenosyl-L-methionine <=> Protoporphyrinogen IX + 2 CO2 + 2 L-Methionine + 2 5'-Deoxyadenosine (R06895, EC 1.3.98.3). Catalysed by oxygen-independent coproporphyrinogen III oxidase: C9I47_0662, C9I47_0898.
9. Protoporphyrinogen IX => Protoporphyrin. Protoporphyrinogen IX + 3 Acceptor <=> Protoporphyrin + 3 Reduced acceptor (R12605, EC 1.3.99.-). Catalysed by protoporphyrinogen IX oxidase: C9I47_2188.
10. Protoporphyrin => Heme. Protoporphyrin + Fe2+ <=> Heme + 2 H+ (R00310, EC 4.98.1.1). Catalysed by protoporphyrin/coproporphyrin ferrochelatase: C9I47_0234.

Cobalamin biosynthesis, cobyrinate a,c-diamide => cobalamin (module M00122, complete in this genome):
1. Cob(II)yrinate a,c diamide => Adenosyl cobyrinate a,c diamide. 2 ATP + 2 Cob(II)yrinate a,c diamide + [Reduced NADPH---hemoprotein reductase] <=> 2 Triphosphate + 2 Adenosyl cobyrinate a,c diamide + [Oxidized NADPH---hemoprotein reductase] (R12184, EC 2.5.1.17). Catalysed by cob(I)alamin adenosyltransferase: C9I47_2443; cob(I)alamin adenosyltransferase: C9I47_2552.
2. Adenosyl cobyrinate a,c diamide => Adenosyl cobyrinate hexaamide. Adenosyl cobyrinate a,c diamide + 4 L-Glutamine + 4 ATP + 4 H2O <=> Adenosyl cobyrinate hexaamide + 4 L-Glutamate + 4 Orthophosphate + 4 ADP (R05225, EC 6.3.5.10). Catalysed by adenosylcobyric acid synthase: C9I47_2548.
3. Adenosyl cobyrinate hexaamide => Adenosyl cobinamide. ATP + Adenosyl cobyrinate hexaamide + (R)-1-Aminopropan-2-ol <=> ADP + Orthophosphate + Adenosyl cobinamide (R07302, EC 6.3.1.10). Catalysed by cobalamin biosynthesis protein CobC: C9I47_2549; adenosylcobinamide-phosphate synthase: C9I47_2550.
4. Adenosyl cobinamide => Adenosyl cobinamide phosphate. Adenosyl cobinamide + ATP <=> Adenosyl cobinamide phosphate + ADP (R05221, EC 2.7.1.156). Catalysed by adenosylcobinamide kinase / adenosylcobinamide-phosphate guanylyltransferase: C9I47_2547. Alternatively: Adenosyl cobinamide + GTP <=> Adenosyl cobinamide phosphate + GDP (R06558, EC 2.7.1.156). Catalysed by adenosylcobinamide kinase / adenosylcobinamide-phosphate guanylyltransferase: C9I47_2547.
  Alternative to steps 3-4: Adenosyl cobyrinate hexaamide => Adenosyl cobinamide phosphate. Adenosyl cobyrinate hexaamide + D-1-Aminopropan-2-ol O-phosphate + ATP <=> Adenosyl cobinamide phosphate + ADP + Orthophosphate (R06529, EC 6.3.1.10). Catalysed by cobalamin biosynthesis protein CobC: C9I47_2549; adenosylcobinamide-phosphate synthase: C9I47_2550.
5. Adenosyl cobinamide phosphate => Adenosine-GDP-cobinamide. Adenosyl cobinamide phosphate + GTP <=> Adenosine-GDP-cobinamide + Diphosphate (R05222, EC 2.7.7.62). Catalysed by adenosylcobinamide kinase / adenosylcobinamide-phosphate guanylyltransferase: C9I47_2547.
6. New starting compound: Dimethylbenzimidazole => N1-(5-Phospho-alpha-D-ribosyl)-5,6-dimethylbenzimidazole. Nicotinate D-ribonucleotide + Dimethylbenzimidazole <=> Nicotinate + N1-(5-Phospho-alpha-D-ribosyl)-5,6-dimethylbenzimidazole + H+ (R04148, EC 2.4.2.21). Catalysed by nicotinate-nucleotide--dimethylbenzimidazole phosphoribosyltransferase: C9I47_2546.
7. N1-(5-Phospho-alpha-D-ribosyl)-5,6-dimethylbenzimidazole => alpha-Ribazole. N1-(5-Phospho-alpha-D-ribosyl)-5,6-dimethylbenzimidazole + H2O <=> alpha-Ribazole + Orthophosphate (R04594, EC 3.1.3.73). Catalysed by alpha-ribazole phosphatase: C9I47_2545.
8. Adenosine-GDP-cobinamide + alpha-Ribazole => Cobamide coenzyme. Cobamide coenzyme + GMP <=> Adenosine-GDP-cobinamide + alpha-Ribazole (R05223, EC 2.7.8.26). Catalysed by adenosylcobinamide-GDP ribazoletransferase: C9I47_2544.

Siroheme biosynthesis, glutamyl-tRNA => siroheme (module M00846, complete in this genome):
1. L-Glutamyl-tRNA(Glu) => (S)-4-Amino-5-oxopentanoate. Reaction R04109 (C9I47_2364), as in step 2 of module M00121.
2. (S)-4-Amino-5-oxopentanoate => 5-Aminolevulinate. Reaction R02272 (C9I47_2751), as in step 3 of module M00121.
3. 5-Aminolevulinate => Porphobilinogen. Reaction R00036 (C9I47_0286), as in step 4 of module M00121.
4. Porphobilinogen => Hydroxymethylbilane. Reaction R00084 (C9I47_0436), as in step 5 of module M00121.
5. Hydroxymethylbilane => Uroporphyrinogen III. Reaction R03165 (C9I47_0168), as in step 6 of module M00121.
6. Uroporphyrinogen III => Precorrin 2. 2 S-Adenosyl-L-methionine + Uroporphyrinogen III <=> 2 S-Adenosyl-L-homocysteine + Precorrin 2 (R03194, EC 2.1.1.107). Catalysed by uroporphyrin-III C-methyltransferase / precorrin-2 dehydrogenase / sirohydrochlorin ferrochelatase: C9I47_0854; uroporphyrin-III C-methyltransferase: C9I47_0167.
7. Precorrin 2 => Sirohydrochlorin. Precorrin 2 + NAD+ <=> Sirohydrochlorin + NADH + H+ (R03947, EC 1.3.1.76). Catalysed by uroporphyrin-III C-methyltransferase / precorrin-2 dehydrogenase / sirohydrochlorin ferrochelatase: C9I47_0854.
8. Sirohydrochlorin => Siroheme. Siroheme + 2 H+ <=> Fe2+ + Sirohydrochlorin (R02864, EC 4.99.1.4). Catalysed by uroporphyrin-III C-methyltransferase / precorrin-2 dehydrogenase / sirohydrochlorin ferrochelatase: C9I47_0854.

Further reactions:
  Cobyrinate => Cob(II)yrinate a,c diamide. Cobyrinate + 2 L-Glutamine + 2 ATP + 2 H2O <=> Cob(II)yrinate a,c diamide + 2 L-Glutamate + 2 ADP + 2 Orthophosphate (R05815, EC 6.3.5.11). Catalysed by cobyrinic acid a,c-diamide synthase: C9I47_2551.
  Hydrogenobyrinate => Hydrogenobyrinate a,c diamide. Hydrogenobyrinate + 2 L-Glutamine + 2 ATP + 2 H2O <=> Hydrogenobyrinate a,c diamide + 2 Orthophosphate + 2 L-Glutamate + 2 ADP (R05224, EC 6.3.5.9). Catalysed by cobyrinic acid a,c-diamide synthase: C9I47_2551.
  Coproporphyrin III => Fe-coproporphyrin III. Fe-coproporphyrin III + 2 H+ <=> Coproporphyrin III + Fe2+ (R11329, EC 4.99.1.9). Catalysed by protoporphyrin/coproporphyrin ferrochelatase: C9I47_0234.
  Cob(I)yrinate a,c diamide => Adenosyl cobyrinate a,c diamide. Cob(I)yrinate a,c diamide + ATP <=> Adenosyl cobyrinate a,c diamide + Triphosphate (R05220, EC 2.5.1.17). Catalysed by cob(I)alamin adenosyltransferase: C9I47_2443; cob(I)alamin adenosyltransferase: C9I47_2552.
  Uroporphyrinogen I => Coproporphyrinogen I. Uroporphyrinogen I <=> Coproporphyrinogen I + 4 CO2 (R04972, EC 4.1.1.37). Catalysed by uroporphyrinogen decarboxylase: C9I47_0801.
  Fe2+ => Fe3+. Oxygen + 4 Fe2+ + 4 H+ <=> 4 Fe3+ + 2 H2O (R00078, EC 1.16.3.1). Catalysed by bacterioferritin: C9I47_2835.
  Heme => Heme O. Heme + H2O + trans,trans-Farnesyl diphosphate <=> Heme O + Diphosphate (R07411, EC 2.5.1.141). Catalysed by heme o synthase: C9I47_3041.
  Heme O => Heme A. Heme O + H2O + 2 Acceptor <=> Heme A + 2 Reduced acceptor (R07412, EC 1.17.99.9). Catalysed by heme a synthase: C9I47_3042.
  Cob(I)alamin => Cobamide coenzyme. ATP + Cob(I)alamin <=> Triphosphate + Cobamide coenzyme (R01492, EC 2.5.1.17). Catalysed by cob(I)alamin adenosyltransferase: C9I47_2443; cob(I)alamin adenosyltransferase: C9I47_2552.
  Cobinamide => Adenosyl cobinamide. ATP + Cobinamide <=> Triphosphate + Adenosyl cobinamide (R07268, EC 2.5.1.17). Catalysed by cob(I)alamin adenosyltransferase: C9I47_2443; cob(I)alamin adenosyltransferase: C9I47_2552.

Modules complete in this genome:
  Heme biosynthesis, plants and bacteria, glutamate => heme (M00121)
  Cobalamin biosynthesis, cobyrinate a,c-diamide => cobalamin (M00122)
  Siroheme biosynthesis, glutamyl-tRNA => siroheme (M00846)
